A KEGG organism pathway
Organism: Priestia megaterium QM B1551 (Prokaryotes > Bacteria > Bacilli > Priestia)
Genes are placed on KEGG's reference pathway by orthology. The organism may not use every step.

## Reaction sequence 1
Step 1: Phosphoenolpyruvate + D-Erythrose 4-phosphate => 2-Dehydro-3-deoxy-D-arabino-heptonate 7-phosphate. Phosphoenolpyruvate + D-Erythrose 4-phosphate + H2O <=> 2-Dehydro-3-deoxy-D-arabino-heptonate 7-phosphate + Orthophosphate (R01826, EC 2.5.1.54). Catalysed by 3-deoxy-7-phosphoheptulonate synthase / chorismate mutase: BMQ_3001, aroA (BMQ_4819).
Step 2: 2-Dehydro-3-deoxy-D-arabino-heptonate 7-phosphate => 3-Dehydroquinate. 2-Dehydro-3-deoxy-D-arabino-heptonate 7-phosphate <=> 3-Dehydroquinate + Orthophosphate (R03083, EC 4.2.3.4). Catalysed by 3-dehydroquinate synthase: aroB (BMQ_4324).
Step 3: 3-Dehydroquinate <=> 3-Dehydroshikimate. 3-Dehydroquinate <=> 3-Dehydroshikimate + H2O (R03084, EC 4.2.1.10). Catalysed by 3-dehydroquinate dehydratase I: aroC (BMQ_0954); 3-dehydroquinate dehydratase II: yqhS (BMQ_4474).
Step 4: 3-Dehydroshikimate <=> Shikimate. Shikimate + NADP+ <=> 3-Dehydroshikimate + NADPH + H+ (R02413, EC 1.1.1.25). Catalysed by shikimate dehydrogenase: aroD (BMQ_4584).
Step 5: Shikimate => Shikimate 3-phosphate. ATP + Shikimate <=> ADP + Shikimate 3-phosphate (R02412, EC 2.7.1.71). Catalysed by shikimate kinase: aroK (BMQ_0951).
Step 6: Shikimate 3-phosphate <=> 5-O-(1-Carboxyvinyl)-3-phosphoshikimate. Phosphoenolpyruvate + Shikimate 3-phosphate <=> Orthophosphate + 5-O-(1-Carboxyvinyl)-3-phosphoshikimate (R03460, EC 2.5.1.19). Catalysed by 3-phosphoshikimate 1-carboxyvinyltransferase: aroE (BMQ_2998), aroE (BMQ_4315).
Step 7: 5-O-(1-Carboxyvinyl)-3-phosphoshikimate => Chorismate. 5-O-(1-Carboxyvinyl)-3-phosphoshikimate <=> Chorismate + Orthophosphate (R01714, EC 4.2.3.5). Catalysed by chorismate synthase: aroF (BMQ_3000), aroF (BMQ_4325).

## Reaction sequence 2
Step 1: Chorismate => Anthranilate. Chorismate + Ammonia <=> Anthranilate + Pyruvate + H2O (R00985, EC 4.1.3.27). Catalysed by anthranilate synthase component I: trpE (BMQ_4323). Alternatively: Chorismate + L-Glutamine <=> Anthranilate + Pyruvate + L-Glutamate (R00986, EC 4.1.3.27). Catalysed by anthranilate synthase component I: trpE.
Step 2: Anthranilate <=> N-(5-Phospho-D-ribosyl)anthranilate. N-(5-Phospho-D-ribosyl)anthranilate + Diphosphate <=> Anthranilate + 5-Phospho-alpha-D-ribose 1-diphosphate (R01073, EC 2.4.2.18). Catalysed by anthranilate phosphoribosyltransferase: BMQ_2963, trpD (BMQ_4322).
Step 3: N-(5-Phospho-D-ribosyl)anthranilate <=> 1-(2-Carboxyphenylamino)-1-deoxy-D-ribulose 5-phosphate (R03509, EC 5.3.1.24). Catalysed by phosphoribosylanthranilate isomerase: trpF (BMQ_4320).
Step 4: 1-(2-Carboxyphenylamino)-1-deoxy-D-ribulose 5-phosphate <=> Indoleglycerol phosphate. 1-(2-Carboxyphenylamino)-1-deoxy-D-ribulose 5-phosphate <=> Indoleglycerol phosphate + CO2 + H2O (R03508, EC 4.1.1.48). Catalysed by indole-3-glycerol phosphate synthase: trpC (BMQ_4321).
Step 5: Indoleglycerol phosphate <=> L-Tryptophan. L-Serine + Indoleglycerol phosphate <=> L-Tryptophan + D-Glyceraldehyde 3-phosphate + H2O (R02722, EC 4.2.1.20). Catalysed by tryptophan synthase alpha chain: trpA (BMQ_4318); tryptophan synthase beta chain: trpB (BMQ_4319).

## Reaction sequence 3
Step 1: Chorismate <=> Prephenate (R01715, EC 5.4.99.5). Catalysed by chorismate mutase: pheB (BMQ_4656); 3-deoxy-7-phosphoheptulonate synthase / chorismate mutase: BMQ_3001, aroA.
Step 2: Prephenate => Phenylpyruvate. Prephenate <=> Phenylpyruvate + H2O + CO2 (R01373, EC 4.2.1.51). Catalysed by prephenate dehydratase: pheA (BMQ_4655).
Step 3: Phenylpyruvate <=> L-Phenylalanine. L-Phenylalanine + 2-Oxoglutarate <=> Phenylpyruvate + L-Glutamate (R00694, EC 2.6.1.1, 2.6.1.9). Catalysed by aspartate aminotransferase: aspB (BMQ_1397); histidinol-phosphate aminotransferase: hisC (BMQ_4317).

## Reaction sequence 4
Step 1: Chorismate <=> Prephenate. Reaction R01715 (pheB, BMQ_3001, aroA), as in step 1 of reaction sequence 3.
Step 2: Prephenate <=> 3-(4-Hydroxyphenyl)pyruvate. Prephenate + NAD+ <=> 3-(4-Hydroxyphenyl)pyruvate + CO2 + NADH + H+ (R01728, EC 1.3.1.12). Catalysed by prephenate dehydrogenase: tyrA (BMQ_2999), tyrA (BMQ_4316).
Step 3: 3-(4-Hydroxyphenyl)pyruvate <=> L-Tyrosine. L-Tyrosine + 2-Oxoglutarate <=> 3-(4-Hydroxyphenyl)pyruvate + L-Glutamate (R00734, EC 2.6.1.1, 2.6.1.9). Catalysed by aspartate aminotransferase: aspB; histidinol-phosphate aminotransferase: hisC.

## Further reactions
* L-Arogenate => L-Phenylalanine. L-Arogenate <=> L-Phenylalanine + H2O + CO2 (R00691, EC 4.2.1.51). Catalysed by prephenate dehydratase: pheA.
* Indoleglycerol phosphate <=> Indole. Indoleglycerol phosphate <=> Indole + D-Glyceraldehyde 3-phosphate (R02340, EC 4.2.1.20). Catalysed by tryptophan synthase alpha chain: trpA; tryptophan synthase beta chain: trpB.
* Indole => L-Tryptophan. L-Serine + Indole <=> L-Tryptophan + H2O (R00674, EC 4.2.1.20). Catalysed by tryptophan synthase alpha chain: trpA; tryptophan synthase beta chain: trpB.

Name of this pathway: Phenylalanine, tyrosine and tryptophan biosynthesis - Priestia megaterium QM B1551
KEGG pathway bmq00400
Class: Metabolism > Amino acid metabolism

## Modules complete in this genome
* Shikimate pathway, phosphoenolpyruvate + erythrose-4P => chorismate (M00022)
